# Cell cycle organisation > mitosis and meiosis > meiotic recombination > meiotic initiation > chromosome axis protein (ASY3)

Organism: Triticum aestivum
Source: MapMan bin assignment (PLAZA 5.0)

Genes assigned to this bin (9):
LOC123119797 LOC123043122 LOC123051016 LOC123102615 LOC123110799 LOC123186966 LOC123102181 LOC123110341 LOC123119370

Identifier: 13.3.5.1.5
Parent bin: Cell cycle organisation > mitosis and meiosis > meiotic recombination > meiotic initiation
